A KEGG organism pathway
Organism: Fragaria vesca (woodland strawberry) (Eukaryotes > Plants > Eudicots > Rose family)
Projected from a reference pathway through KEGG orthologs, so not all of it need apply to this organism.

## Reactions
- O-1-Alk-1-enyl-2-acyl-sn-glycero-3-phosphoethanolamine => 1-(1-Alkenyl)-sn-glycero-3-phosphoethanolamine. O-1-Alk-1-enyl-2-acyl-sn-glycero-3-phosphoethanolamine + H2O <=> 1-(1-Alkenyl)-sn-glycero-3-phosphoethanolamine + Carboxylate (R07379, EC 3.1.1.4). Catalysed by secretory phospholipase A2: 101308871; TAG lipase / steryl ester hydrolase / phospholipase A2 / LPA acyltransferase: 101298727.
- O-1-Alk-1-enyl-2-acyl-sn-glycero-3-phosphoethanolamine => 1-Alkenyl-2-acylglycerol. O-1-Alk-1-enyl-2-acyl-sn-glycero-3-phosphoethanolamine + H2O <=> 1-Alkenyl-2-acylglycerol + Ethanolamine phosphate (R07381, EC 3.1.4.3). Catalysed by phospholipase C: 101304738, 101291608, 105351191, 101296516.
- O-1-Alk-1-enyl-2-acyl-sn-glycero-3-phosphoethanolamine <=> 1-Alkenyl-2-acylglycerol. O-1-Alk-1-enyl-2-acyl-sn-glycero-3-phosphoethanolamine + CMP <=> 1-Alkenyl-2-acylglycerol + CDP-ethanolamine (R07384, EC 2.7.8.1). Catalysed by ethanolaminephosphotransferase: 101315330.
- O-1-Alk-1-enyl-2-acyl-sn-glycero-3-phosphoethanolamine => 2-Acyl-1-(1-alkenyl)-sn-glycero-3-phosphate. O-1-Alk-1-enyl-2-acyl-sn-glycero-3-phosphoethanolamine + H2O <=> 2-Acyl-1-(1-alkenyl)-sn-glycero-3-phosphate + Ethanolamine (R07385, EC 3.1.4.4). Catalysed by phospholipase D1/2: 101296068, 101303676, 101295265, 101310737, 101315285, 101294163, 101298884, 101293688, 101311373, 101312538, 101313411, 101293980, 101302693, 101299973, 101297849; phospholipase D3/4: 101298967.
- 1-Organyl-2-lyso-sn-glycero-3-phosphocholine => 2-Acetyl-1-alkyl-sn-glycero-3-phosphocholine. Acetyl-CoA + 1-Organyl-2-lyso-sn-glycero-3-phosphocholine <=> CoA + 2-Acetyl-1-alkyl-sn-glycero-3-phosphocholine (R03437, EC 2.3.1.67). Catalysed by lysophosphatidylcholine acyltransferase / lyso-PAF acetyltransferase: 101305432, 101303552; lysophospholipid acyltransferase: 101315337.
- 1-Organyl-2-lyso-sn-glycero-3-phosphocholine => 1-Radyl-2-acyl-sn-glycero-3-phosphocholine. Acyl-CoA + 1-Organyl-2-lyso-sn-glycero-3-phosphocholine <=> CoA + 1-Radyl-2-acyl-sn-glycero-3-phosphocholine (R03438, EC 2.3.1.23). Catalysed by lysophosphatidylcholine acyltransferase / lyso-PAF acetyltransferase: 101305432, 101303552.
- 1-Radyl-2-acyl-sn-glycero-3-phosphocholine => 1-Organyl-2-lyso-sn-glycero-3-phosphocholine. 1-Radyl-2-acyl-sn-glycero-3-phosphocholine + H2O <=> 1-Organyl-2-lyso-sn-glycero-3-phosphocholine + Carboxylate (R07387, EC 3.1.1.4). Catalysed by secretory phospholipase A2: 101308871; TAG lipase / steryl ester hydrolase / phospholipase A2 / LPA acyltransferase: 101298727.
- 1-Alkyl-2-acylglycerol => 1-Alkyl-2-acylglycerophosphoethanolamine. CDP-ethanolamine + 1-Alkyl-2-acylglycerol <=> CMP + 1-Alkyl-2-acylglycerophosphoethanolamine (R06364, EC 2.7.8.1). Catalysed by ethanolaminephosphotransferase: 101315330.

The pathway described above: Ether lipid metabolism - Fragaria vesca (woodland strawberry)
KEGG pathway fve00565
Class: Metabolism > Lipid metabolism
